Pathway: Teichoic acid biosynthesis - Corynebacterium macginleyi
KEGG pathway cmf00552
Organism: Corynebacterium macginleyi (Prokaryotes > Bacteria > Actinomycetota > Corynebacterium)
Derived from the reference map by orthology, which does not show that the pathway is active here.
Class: Metabolism > Glycan biosynthesis and metabolism

[Reactions]
* di-trans,poly-cis-Undecaprenyl diphosphate => di-trans,poly-cis-Undecaprenyl phosphate. di-trans,poly-cis-Undecaprenyl diphosphate + H2O <=> di-trans,poly-cis-Undecaprenyl phosphate + Orthophosphate (R05627, EC 3.6.1.27). Catalysed by undecaprenyl-diphosphatase: GWO64_006125.
* UDP-N-acetyl-D-glucosamine + di-trans,poly-cis-Undecaprenyl phosphate => N-Acetyl-alpha-D-glucosaminyl-diphospho-ditrans,octacis-undecaprenol. UDP-N-acetyl-D-glucosamine + di-trans,poly-cis-Undecaprenyl phosphate <=> N-Acetyl-alpha-D-glucosaminyl-diphospho-ditrans,octacis-undecaprenol + UMP (R12859, EC 2.7.8.33). Catalysed by UDP-GlcNAc:undecaprenyl-phosphate/decaprenyl-phosphate GlcNAc-1-phosphate transferase: GWO64_007220.
